A KEGG organism pathway
Organism: Enterococcus avium (Prokaryotes > Bacteria > Bacilli > Enterococcus)
Derived from the reference map by orthology, which does not show that the pathway is active here.

## Reaction sequence 1
1) Oxaloacetate + Acetyl-CoA <=> Citrate. Citrate + CoA <=> Acetyl-CoA + H2O + Oxaloacetate (R00351, EC 2.3.3.1, 2.3.3.5). Catalysed by citrate synthase: EH197_17175.
2) Citrate <=> Isocitrate. Citrate <=> cis-Aconitate + H2O (R01325, EC 4.2.1.3). Catalysed by aconitate hydratase: acnA (EH197_17180). Then: Isocitrate <=> cis-Aconitate + H2O (R01900, EC 4.2.1.3). Catalysed by aconitate hydratase: acnA. Alternatively: Citrate <=> Isocitrate (R01324, EC 4.2.1.3). Catalysed by aconitate hydratase: acnA.
3) Isocitrate => 2-Oxoglutarate. Isocitrate + NADP+ <=> Oxalosuccinate + NADPH + H+ (R01899, EC 1.1.1.42). Catalysed by isocitrate dehydrogenase: EH197_17185. Then: Oxalosuccinate <=> 2-Oxoglutarate + CO2 (R00268, EC 1.1.1.42). Catalysed by isocitrate dehydrogenase: EH197_17185. Alternatively: Isocitrate + NADP+ <=> 2-Oxoglutarate + CO2 + NADPH + H+ (R00267, EC 1.1.1.42). Catalysed by isocitrate dehydrogenase: EH197_17185.

## Reaction sequence 2
1) Pyruvate + Thiamin diphosphate => 2-(alpha-Hydroxyethyl)thiamine diphosphate. Pyruvate + Thiamin diphosphate <=> 2-(alpha-Hydroxyethyl)thiamine diphosphate + CO2 (R00014, EC 1.2.4.1). Catalysed by pyruvate dehydrogenase E1 component subunit alpha: pdhA (EH197_15845); pyruvate dehydrogenase E1 component subunit beta: EH197_15840.
2) 2-(alpha-Hydroxyethyl)thiamine diphosphate + Enzyme N6-(lipoyl)lysine <=> [Dihydrolipoyllysine-residue acetyltransferase] S-acetyldihydrolipoyllysine + Thiamin diphosphate (R03270, EC 1.2.4.1). Catalysed by pyruvate dehydrogenase E1 component subunit alpha: pdhA; pyruvate dehydrogenase E1 component subunit beta: EH197_15840.
3) [Dihydrolipoyllysine-residue acetyltransferase] S-acetyldihydrolipoyllysine <=> Acetyl-CoA + Enzyme N6-(dihydrolipoyl)lysine. Acetyl-CoA + Enzyme N6-(dihydrolipoyl)lysine <=> CoA + [Dihydrolipoyllysine-residue acetyltransferase] S-acetyldihydrolipoyllysine (R02569, EC 2.3.1.12). Catalysed by pyruvate dehydrogenase E2 component (dihydrolipoyllysine-residue acetyltransferase): EH197_00980, EH197_15835.
Alternative to steps 1-3: Pyruvate => Acetyl-CoA. Pyruvate + CoA + NAD+ <=> Acetyl-CoA + CO2 + NADH + H+ (R00209, EC 1.2.1.104). Catalysed by pyruvate dehydrogenase E1 component subunit alpha: pdhA; pyruvate dehydrogenase E1 component subunit beta: EH197_15840; dihydrolipoyl dehydrogenase: lpdA (EH197_00985), lpdA (EH197_15830); pyruvate dehydrogenase E2 component (dihydrolipoyllysine-residue acetyltransferase): EH197_00980, EH197_15835. Alternatively: 2 Reduced ferredoxin + Acetyl-CoA + CO2 + 2 H+ <=> 2 Oxidized ferredoxin + Pyruvate + CoA (R01196, EC 1.2.7.1). Catalysed by pyruvate-ferredoxin/flavodoxin oxidoreductase: nifJ (EH197_16260). Alternatively: Pyruvate + CoA + Oxidized flavodoxin <=> Acetyl-CoA + CO2 + Reduced flavodoxin (R10866, EC 1.2.8.1). Catalysed by pyruvate-ferredoxin/flavodoxin oxidoreductase: nifJ.
4) Enzyme N6-(dihydrolipoyl)lysine <=> Enzyme N6-(lipoyl)lysine. Enzyme N6-(dihydrolipoyl)lysine + NAD+ <=> Enzyme N6-(lipoyl)lysine + NADH + H+ (R07618, EC 1.8.1.4). Catalysed by dihydrolipoyl dehydrogenase: lpdA.

## Further reactions
Fumarate <=> (S)-Malate. (S)-Malate <=> Fumarate + H2O (R01082, EC 4.2.1.2). Catalysed by fumarate hydratase, class II: fumC (EH197_21815).
Oxaloacetate => Phosphoenolpyruvate. ATP + Oxaloacetate <=> ADP + Phosphoenolpyruvate + CO2 (R00341, EC 4.1.1.49). Catalysed by phosphoenolpyruvate carboxykinase (ATP): EH197_15415.
Pyruvate => Oxaloacetate. ATP + Pyruvate + HCO3- <=> ADP + Orthophosphate + Oxaloacetate (R00344, EC 6.4.1.1). Catalysed by pyruvate carboxylase: EH197_15765.

## Compounds on the reference map, across all species
Pyruvate; Acetyl-CoA; 2-Oxoglutarate; Oxaloacetate; Succinate; Thiamin diphosphate; Phosphoenolpyruvate; Succinyl-CoA; Fumarate; (S)-Malate; Citrate; Isocitrate; cis-Aconitate; 2-(alpha-Hydroxyethyl)thiamine diphosphate; Oxalosuccinate; 3-Carboxy-1-hydroxypropyl-ThPP; Enzyme N6-(lipoyl)lysine; Enzyme N6-(dihydrolipoyl)lysine; [Dihydrolipoyllysine-residue succinyltransferase] S-succinyldihydrolipoyllysine; [Dihydrolipoyllysine-residue acetyltransferase] S-acetyldihydrolipoyllysine

Name of this pathway: Citrate cycle (TCA cycle) - Enterococcus avium
KEGG pathway eav00020
Class: Metabolism > Carbohydrate metabolism

The citrate cycle (TCA cycle, Krebs cycle) is an important aerobic pathway for the final steps of the oxidation of carbohydrates and fatty acids. The cycle starts with acetyl-CoA, the activated form of acetate, derived from glycolysis and pyruvate oxidation for carbohydrates and from beta oxidation of fatty acids. The two-carbon acetyl group in acetyl-CoA is transferred to the four-carbon compound of oxaloacetate to form the six-carbon compound of citrate. In a series of reactions two carbons in citrate are oxidized to CO2 and the reaction pathway supplies NADH for use in the oxidative phosphorylation and other metabolic processes. The pathway also supplies important precursor metabolites including 2-oxoglutarate. At the end of the cycle the remaining four-carbon part is transformed back to oxaloacetate. According to the genome sequence data, many organisms seem to lack genes for the full cycle, but contain genes for specific segments.

## Modules complete in this genome
Citrate cycle, first carbon oxidation, oxaloacetate => 2-oxoglutarate (M00010)
Gluconeogenesis, oxaloacetate => fructose-6P (M00003)
Pyruvate oxidation, pyruvate => acetyl-CoA (M00307)

## Related pathways
Glycolysis / Gluconeogenesis; Ascorbate and aldarate metabolism; Fatty acid biosynthesis; Oxidative phosphorylation; Arginine biosynthesis; Alanine, aspartate and glutamate metabolism; Valine, leucine and isoleucine degradation; Tyrosine metabolism; D-Amino acid metabolism; Glyoxylate and dicarboxylate metabolism
